Organism: Thermobaculum terrenum ATCC BAA-798. Proteins placed by automatic annotation (unreviewed entries).

Sub-pathway: acetyl-CoA from acetate
Step 1 of 2: acetate kinase (EC 2.7.2.1). Genes: ackA (Tter_2544, D1CI62)
  acetate + ATP = acetyl phosphate + ADP [RHEA:11352]

Pathway: acetyl-CoA biosynthesis (metabolic intermediate biosynthesis) in Thermobaculum terrenum ATCC BAA-798.
